Target: Srpx
Organism: Mus musculus (translated from human by orthology)
Identifier: Q9R0M3
Protein name: Sushi-repeat-containing protein SRPX

Regulation collected from pathway and interaction resources:
Ar (Androgen receptor) regulates transcription of Srpx [HTRIdb; PMID 20610535]
Foxp2 (Forkhead box protein P2) induces transcription of Srpx [TRRUST, DoRothEA confidence D; PMID 20858596]
Twist1 (Twist-related protein 1) represses transcription of Srpx [ARACNe-GTEx, SIGNOR, TRRUST, DoRothEA confidence A; PMID 19051271]
Twist2 represses transcription of Srpx [ARACNe-GTEx, SIGNOR, TRRUST, DoRothEA confidence A; PMID 19051271]